nonsyndromic congenital nail disorder 8
Mus musculus, Rat Genome Database disease ontology annotations

A nonsyndromic congenital nail disorder that is characterized by dystrophy of the toenails only.

Identifier: DOID:0080086
Synonyms: isolated toenail dystrophy; NDNC8
Parent terms: is a autosomal dominant disease; is a nonsyndromic congenital nail disorder
Evidence codes: ISO sequence orthology

Genes annotated directly (1):
- Col7a1 (collagen, type VII, alpha 1): ISO from CTD; ISO from OMIM; ISO from ClinVar PMID:10084325
